Selenocysteinyl-tRNA(Sec) biosynthesis in Collichthys lucidus

Class: Aminoacyl-tRNA biosynthesis. Proteins placed by automatic annotation (unreviewed entries).

Sub-pathway: selenocysteinyl-tRNA(Sec) from L-seryl-tRNA(Sec) (archaeal/eukaryal route)
Step 2 of 2: O-phospho-L-seryl-tRNA(Sec):L-selenocysteinyl-tRNA synthase (EC 2.9.1.2). Genes: D9C73_027222 (A0A4V6ATM3)
  O-phospho-L-seryl-tRNA(Sec) + selenophosphate + H2O = L-selenocysteinyl-tRNA(Sec) + 2 phosphate [RHEA:25041]
